Isopentenyl diphosphate biosynthesis via DXP pathway in Rhodoferax ferrireducens T118

Class: Isoprenoid biosynthesis. Proteins placed by automatic annotation (unreviewed entries).

Sub-pathway: isopentenyl diphosphate from 1-deoxy-D-xylulose 5-phosphate
Step 1 of 6: 1-deoxy-D-xylulose-5-phosphate reductoisomerase (EC 1.1.1.267). Genes: dxr (Rfer_1994, Q21WY4)
  2-C-methyl-D-erythritol 4-phosphate + NADP(+) = 1-deoxy-D-xylulose 5-phosphate + NADPH + H(+) [RHEA:13717]
Step 5 of 6: (E)-4-hydroxy-3-methylbut-2-enyl-diphosphate synthase (flavodoxin) (EC 1.17.7.3). Genes: ispG (Rfer_2307, Q21W28)
  (2E)-4-hydroxy-3-methylbut-2-enyl diphosphate + oxidized [flavodoxin] + H2O + 2 H(+) = 2-C-methyl-D-erythritol 2,4-cyclic diphosphate + reduced [flavodoxin] [RHEA:43604]
Step 6 of 6: 4-hydroxy-3-methylbut-2-enyl diphosphate reductase (EC 1.17.7.4). Genes: ispH (Rfer_3248, Q21TE6)
  isopentenyl diphosphate + 2 oxidized [2Fe-2S]-[ferredoxin] + H2O = (2E)-4-hydroxy-3-methylbut-2-enyl diphosphate + 2 reduced [2Fe-2S]-[ferredoxin] + 2 H(+) [RHEA:24488]
  dimethylallyl diphosphate + 2 oxidized [2Fe-2S]-[ferredoxin] + H2O = (2E)-4-hydroxy-3-methylbut-2-enyl diphosphate + 2 reduced [2Fe-2S]-[ferredoxin] + 2 H(+) [RHEA:24825]
